Pathway: Sulfur metabolism - Pediococcus claussenii
KEGG pathway pce00920
Organism: Pediococcus claussenii (Prokaryotes > Bacteria > Bacilli > Pediococcus)
Derived from the reference map by orthology, which does not show that the pathway is active here.
Class: Metabolism > Energy metabolism

Cysteine biosynthesis, serine => cysteine (module M00021, complete in this genome)
Step 1: L-Serine => O-Acetyl-L-serine. L-Serine + Acetyl-CoA <=> O-Acetyl-L-serine + CoA (R00586, EC 2.3.1.30). Catalysed by serine O-acetyltransferase: cysE (PECL_1173).
Step 2: O-Acetyl-L-serine + Hydrogen sulfide => L-Cysteine. O-Acetyl-L-serine + Hydrogen sulfide <=> L-Cysteine + Acetate (R00897, EC 2.5.1.47). Catalysed by cysteine synthase: cysK (PECL_1174).

Further reactions
  3'-Phosphoadenylyl sulfate => Adenylyl sulfate. 3'-Phosphoadenylyl sulfate + H2O <=> Adenylyl sulfate + Orthophosphate (R00508, EC 3.1.3.7). Catalysed by bifunctional oligoribonuclease and PAP phosphatase NrnA: PECL_721.

Modules complete in this genome
  Cysteine biosynthesis, serine => cysteine (M00021)
